UDP-N-acetyl-alpha-D-glucosamine biosynthesis in Novosphingobium olei

Class: Nucleotide-sugar biosynthesis. Proteins placed by automatic annotation (unreviewed entries).

Sub-pathway: UDP-N-acetyl-alpha-D-glucosamine from N-acetyl-alpha-D-glucosamine 1-phosphate
Step 1 of 1: UDP-N-acetylglucosamine diphosphorylase (EC 2.7.7.23); glucosamine-1-phosphate N-acetyltransferase (EC 2.3.1.157). Genes: glmU (HHL27_08745, A0A7Y0BNW3)
  N-acetyl-alpha-D-glucosamine 1-phosphate + UTP + H(+) = UDP-N-acetyl-alpha-D-glucosamine + diphosphate [RHEA:13509]
  alpha-D-glucosamine 1-phosphate + acetyl-CoA = N-acetyl-alpha-D-glucosamine 1-phosphate + CoA + H(+) [RHEA:13725]
